Organism: Arachidicoccus soli. Proteins placed by automatic annotation (unreviewed entries).

Sub-pathway: IMP from hypoxanthine
Step 1 of 1: hypoxanthine phosphoribosyltransferase (EC 2.4.2.8). Genes: hpt (D6B99_11565, A0A386HRI6)
  IMP + diphosphate = hypoxanthine + 5-phospho-alpha-D-ribose 1-diphosphate [RHEA:17973]
  GMP + diphosphate = guanine + 5-phospho-alpha-D-ribose 1-diphosphate [RHEA:25424]

Pathway: IMP biosynthesis via salvage pathway (purine metabolism) in Arachidicoccus soli.
